Organism: Nonlabens arenilitoris. Proteins placed by automatic annotation (unreviewed entries).

Sub-pathway: phenylpyruvate from prephenate
Step 1 of 1: prephenate dehydratase (EC 4.2.1.51). Genes: BST92_07760 (A0A2S7UB11)
  prephenate + H(+) = 3-phenylpyruvate + CO2 + H2O [RHEA:21648]

Pathway: L-phenylalanine biosynthesis (amino-acid biosynthesis) in Nonlabens arenilitoris.
